Gut microbiome atlas model msp_1381: Fatty Acid Degradation
Organism: Agathobaculum sp. Marseille-P4005 (metagenomic species pangenome msp_1381)
9 reactions.
The model file names no subsystems; reactions are grouped by the subsystem or pathway that their identifiers have in BiGG, VMH, KEGG or MetaCyc, so a group may be only a fragment of its pathway.

- CoA + Acetoacetyl-CoA -> 2 Acetyl-CoA in the cytosol. Acetyl-CoA:acetyl-CoA C-acetyltransferase (EC 2.3.1.16, 2.3.1.9), no gene assigned.
- Crotonyl-CoA + FADH2 -> FAD + Butyryl-CoA in the cytosol. Butanoyl-CoA:oxygen 2-oxidoreductase (EC 1.3.3.6, 1.3.99.2, 1.3.99.3, 1.3.99.-), no gene assigned.
- FADH2 + (2E)-Hexadecenoyl-CoA -> FAD + Palmitoyl-CoA in the cytosol. Palmitoyl-CoA:oxygen 2-oxidoreductase (EC 1.3.3.6, 1.3.99.3, 1.3.99.13, 1.3.99.-), no gene assigned.
- FADH2 + (2E)-Octenoyl-CoA -> FAD + Octanoyl-CoA in the cytosol. Octanoyl-CoA:oxygen 2-oxidoreductase (EC 1.3.3.6, 1.3.99.3, 1.3.99.13, 1.3.99.-), no gene assigned.
- FADH2 + (2E)-Dodecenoyl-CoA -> FAD + Lauroyl-CoA in the cytosol. Lauroyl-CoA:(acceptor) 2,3-oxidoreductase (EC 1.3.3.6, 1.3.99.3, 1.3.99.13, 1.3.99.-), no gene assigned.
- FADH2 + (2E)-Tetradecenoyl-CoA -> FAD + Myristoyl-CoA in the cytosol. Tetradecanoyl-CoA:(acceptor) 2,3-oxidoreductase (EC 1.3.3.6, 1.3.99.3, 1.3.99.13, 1.3.99.-), no gene assigned.
- FADH2 + (2E)-Hexenoyl-CoA -> FAD + Hexanoyl-CoA in the cytosol. Hexanoyl-CoA:(acceptor) 2,3-oxidoreductase (EC 1.3.3.6, 1.3.99.2, 1.3.99.3, 1.3.99.13, 1.3.99.-), no gene assigned.
- FADH2 + (2E)-Decenoyl-CoA -> FAD + Decanoyl-CoA in the cytosol. Decanoyl-CoA:(acceptor) 2,3-oxidoreductase (EC 1.3.3.6, 1.3.99.3, 1.3.99.13, 1.3.99.-), no gene assigned.
- NAD + Reduced rubredoxin <-> NADH + H+ + Oxidized rubredoxin in the cytosol. Rubredoxin:NAD+ oxidoreductase (EC 1.18.1.1, 1.18.1.4), no gene assigned.